Lipoprotein biosynthesis (signal peptide cleavage) in Megasphaera micronuciformis F0359

Class: Protein modification. Proteins placed by automatic annotation (unreviewed entries).

Other members. Genes: lspA (HMPREF9429_00861, E2ZBN0)
